Glycogen biosynthesis in Maylandia zebra

Class: Glycan biosynthesis. Proteins placed by automatic annotation (unreviewed entries).

Member: glycogen(starch) synthase (EC 2.4.1.11). Genes: ENSMZEG00005010817.1 (A0A3P9BWZ0), ENSMZEG00005016045.1 (A0A3P9CGX5)
  [(1->4)-alpha-D-glucosyl](n) + UDP-alpha-D-glucose = [(1->4)-alpha-D-glucosyl](n+1) + UDP + H(+) [RHEA:18549]
Member: UTP--glucose-1-phosphate uridylyltransferase (EC 2.7.7.9). Genes: ENSMZEG00005015304.1 (A0A3P9CDQ3), ENSMZEG00005015363.1 (A0A3P9CF56), ENSMZEG00005027333.1 (A0A3P9DQU9)
  alpha-D-glucose 1-phosphate + UTP + H(+) = UDP-alpha-D-glucose + diphosphate [RHEA:19889]
